Pathway: Fatty acid biosynthesis - Micrococcus porci
KEGG pathway mpor00061
Organism: Micrococcus porci (Prokaryotes > Bacteria > Actinomycetota > Micrococcus)
The steps and any description are KEGG's general ones. This genome's genes are matched to them by orthology.
Class: Metabolism > Lipid metabolism

## Fatty acid biosynthesis, initiation (module M00082, partly present)
Step 1: Acetyl-CoA <=> Malonyl-CoA. ATP + Acetyl-CoA + HCO3- <=> ADP + Orthophosphate + Malonyl-CoA (R00742, EC 6.4.1.2). Catalysed by acetyl-CoA/propionyl-CoA/long-chain acyl-CoA carboxylase, biotin carboxylase, biotin carboxyl carrier protein: KW076_04435, KW076_11455.
Step 2: Malonyl-CoA => Malonyl-[acyl-carrier protein]. Malonyl-CoA + Acyl-carrier protein <=> CoA + Malonyl-[acyl-carrier protein] (R01626, EC 2.3.1.39). Catalysed by [acyl-carrier-protein] S-malonyltransferase: KW076_09645.
Step 3: From the substrate of step 1: Acetyl-CoA => Acetyl-[acyl-carrier protein]. Reaction R01624. No gene is listed for this step.
Step 4: Acetyl-[acyl-carrier protein] + Malonyl-[acyl-carrier protein] => Acetoacetyl-[acp]. Acetyl-[acyl-carrier protein] + Malonyl-[acyl-carrier protein] <=> Acetoacetyl-[acp] + CO2 + Acyl-carrier protein (R04355, EC 2.3.1.179). Catalysed by 3-oxoacyl-[acyl-carrier-protein] synthase II: KW076_09660.
- Alternative to steps 3-4: Acetyl-CoA + Malonyl-[acyl-carrier protein] => Acetoacetyl-[acp]. Acetyl-CoA + Malonyl-[acyl-carrier protein] <=> Acetoacetyl-[acp] + CoA + CO2 (R10707, EC 2.3.1.180). Catalysed by 3-oxoacyl-[acyl-carrier-protein] synthase III: KW076_09650.

## Further reactions
- Acetoacetyl-[acp] <=> (3R)-3-Hydroxybutanoyl-[acyl-carrier protein]. (3R)-3-Hydroxybutanoyl-[acyl-carrier protein] + NADP+ <=> Acetoacetyl-[acp] + NADPH + H+ (R04533, EC 1.1.1.100). Catalysed by 3-oxoacyl-[acyl-carrier protein] reductase: fabG (KW076_02210), KW076_08170, fabG (KW076_08240).
- Butyryl-[acp] + Malonyl-[acyl-carrier protein] => 3-Oxohexanoyl-[acp]. Butyryl-[acp] + Malonyl-[acyl-carrier protein] <=> 3-Oxohexanoyl-[acp] + CO2 + Acyl-carrier protein (R04952, EC 2.3.1.179). Catalysed by 3-oxoacyl-[acyl-carrier-protein] synthase II: KW076_09660.
- 3-Oxohexanoyl-[acp] <=> (3R)-3-Hydroxyhexanoyl-[acyl-carrier protein]. (3R)-3-Hydroxyhexanoyl-[acyl-carrier protein] + NADP+ <=> 3-Oxohexanoyl-[acp] + NADPH + H+ (R04953, EC 1.1.1.100). Catalysed by 3-oxoacyl-[acyl-carrier protein] reductase: fabG, KW076_08170.
- Hexanoyl-[acp] + Malonyl-[acyl-carrier protein] => 3-Oxooctanoyl-[acp]. Hexanoyl-[acp] + Malonyl-[acyl-carrier protein] <=> 3-Oxooctanoyl-[acp] + CO2 + Acyl-carrier protein (R04957, EC 2.3.1.179). Catalysed by 3-oxoacyl-[acyl-carrier-protein] synthase II: KW076_09660.
- 3-Oxooctanoyl-[acp] <=> (3R)-3-Hydroxyoctanoyl-[acyl-carrier protein]. (3R)-3-Hydroxyoctanoyl-[acyl-carrier protein] + NADP+ <=> 3-Oxooctanoyl-[acp] + NADPH + H+ (R04536, EC 1.1.1.100). Catalysed by 3-oxoacyl-[acyl-carrier protein] reductase: fabG, KW076_08170.
- Octanoyl-[acp] + Malonyl-[acyl-carrier protein] => 3-Oxodecanoyl-[acp]. Octanoyl-[acp] + Malonyl-[acyl-carrier protein] <=> 3-Oxodecanoyl-[acp] + CO2 + Acyl-carrier protein (R04960, EC 2.3.1.179). Catalysed by 3-oxoacyl-[acyl-carrier-protein] synthase II: KW076_09660.
- 3-Oxodecanoyl-[acp] <=> (3R)-3-Hydroxydecanoyl-[acyl-carrier protein]. (3R)-3-Hydroxydecanoyl-[acyl-carrier protein] + NADP+ <=> 3-Oxodecanoyl-[acp] + NADPH (R04534, EC 1.1.1.100). Catalysed by 3-oxoacyl-[acyl-carrier protein] reductase: fabG, KW076_08170.
- Decanoyl-[acp] + Malonyl-[acyl-carrier protein] => 3-Oxododecanoyl-[acp]. Decanoyl-[acp] + Malonyl-[acyl-carrier protein] <=> 3-Oxododecanoyl-[acp] + CO2 + Acyl-carrier protein (R04963, EC 2.3.1.179). Catalysed by 3-oxoacyl-[acyl-carrier-protein] synthase II: KW076_09660.
- 3-Oxododecanoyl-[acp] <=> (3R)-3-Hydroxydodecanoyl-[acyl-carrier protein]. (3R)-3-Hydroxydodecanoyl-[acyl-carrier protein] + NADP+ <=> 3-Oxododecanoyl-[acp] + NADPH + H+ (R04964, EC 1.1.1.100). Catalysed by 3-oxoacyl-[acyl-carrier protein] reductase: fabG, KW076_08170.
- Dodecanoyl-[acyl-carrier protein] + Malonyl-[acyl-carrier protein] => 3-Oxotetradecanoyl-[acp]. Dodecanoyl-[acyl-carrier protein] + Malonyl-[acyl-carrier protein] <=> 3-Oxotetradecanoyl-[acp] + CO2 + Acyl-carrier protein (R04726, EC 2.3.1.179). Catalysed by 3-oxoacyl-[acyl-carrier-protein] synthase II: KW076_09660.
- 3-Oxotetradecanoyl-[acp] <=> (3R)-3-Hydroxytetradecanoyl-[acyl-carrier protein]. (3R)-3-Hydroxytetradecanoyl-[acyl-carrier protein] + NADP+ <=> 3-Oxotetradecanoyl-[acp] + NADPH + H+ (R04566, EC 1.1.1.100). Catalysed by 3-oxoacyl-[acyl-carrier protein] reductase: fabG, KW076_08170.
- Tetradecanoyl-[acp] + Malonyl-[acyl-carrier protein] => 3-Oxohexadecanoyl-[acp]. Tetradecanoyl-[acp] + Malonyl-[acyl-carrier protein] <=> 3-Oxohexadecanoyl-[acp] + CO2 + Acyl-carrier protein (R04968, EC 2.3.1.179). Catalysed by 3-oxoacyl-[acyl-carrier-protein] synthase II: KW076_09660.
- 3-Oxohexadecanoyl-[acp] <=> (3R)-3-Hydroxypalmitoyl-[acyl-carrier protein]. (3R)-3-Hydroxypalmitoyl-[acyl-carrier protein] + NADP+ <=> 3-Oxohexadecanoyl-[acp] + NADPH + H+ (R04543, EC 1.1.1.100). Catalysed by 3-oxoacyl-[acyl-carrier protein] reductase: fabG, KW076_08170.
- Hexadecanoic acid => Palmitoyl-CoA. ATP + Hexadecanoic acid + CoA <=> AMP + Palmitoyl-CoA + Diphosphate (R01280, EC 6.2.1.3). Catalysed by long-chain-fatty-acid---CoA ligase: KW076_02180, KW076_03700, KW076_03730, KW076_07115, KW076_11740.
- Acyl-[acyl-carrier protein] + Malonyl-[acyl-carrier protein] => 3-Oxoacyl-[acyl-carrier protein]. Acyl-[acyl-carrier protein] + Malonyl-[acyl-carrier protein] <=> 3-Oxoacyl-[acyl-carrier protein] + CO2 + Acyl-carrier protein (R02768, EC 2.3.1.179). Catalysed by 3-oxoacyl-[acyl-carrier-protein] synthase II: KW076_09660.
- 3-Oxoacyl-[acyl-carrier protein] <=> (3R)-3-Hydroxyacyl-[acyl-carrier protein]. (3R)-3-Hydroxyacyl-[acyl-carrier protein] + NADP+ <=> 3-Oxoacyl-[acyl-carrier protein] + NADPH + H+ (R02767, EC 1.1.1.100). Catalysed by 3-oxoacyl-[acyl-carrier protein] reductase: fabG, KW076_08170.
- Hexadecanoyl-[acp] + Malonyl-[acyl-carrier protein] => 3-Oxostearoyl-[acp]. Hexadecanoyl-[acp] + Malonyl-[acyl-carrier protein] <=> 3-Oxostearoyl-[acp] + Acyl-carrier protein + CO2 (R07762, EC 2.3.1.179). Catalysed by 3-oxoacyl-[acyl-carrier-protein] synthase II: KW076_09660.
- 3-Oxostearoyl-[acp] <=> (3R)-3-Hydroxyoctadecanoyl-[acyl-carrier protein]. 3-Oxostearoyl-[acp] + NADPH + H+ <=> (3R)-3-Hydroxyoctadecanoyl-[acyl-carrier protein] + NADP+ (R07763, EC 1.1.1.100). Catalysed by 3-oxoacyl-[acyl-carrier protein] reductase: fabG, KW076_08170.
- Long-chain fatty acid => Long-chain acyl-CoA. ATP + Long-chain fatty acid + CoA <=> AMP + Diphosphate + Long-chain acyl-CoA (R00390, EC 6.2.1.3). Catalysed by long-chain-fatty-acid---CoA ligase: KW076_02180, KW076_03700, KW076_03730, KW076_07115, KW076_11740.

## Compounds on the reference map, across all species
Acetyl-CoA; Malonyl-CoA; Palmitoyl-CoA; Acyl-[acyl-carrier protein]; Acyl-carrier protein; Hexadecanoic acid; Malonate; Long-chain fatty acid; 3-Oxoacyl-[acyl-carrier protein]; trans-2,3-Dehydroacyl-[acyl-carrier protein]; (9Z)-Octadecenoic acid; Oleoyl-[acyl-carrier protein]; Malonyl-[acyl-carrier protein]; (3R)-3-Hydroxyacyl-[acyl-carrier protein]; Octadecanoic acid; Decanoic acid; Dodecanoic acid; Long-chain acyl-CoA; Acetyl-[acyl-carrier protein]; Octadecanoyl-[acyl-carrier protein]; cis-Dec-3-enoyl-[acp]; But-2-enoyl-[acyl-carrier protein]; (3R)-3-Hydroxybutanoyl-[acyl-carrier protein]; (3R)-3-Hydroxydecanoyl-[acyl-carrier protein]; (3R)-3-Hydroxyoctanoyl-[acyl-carrier protein]; (3R)-3-Hydroxypalmitoyl-[acyl-carrier protein]; (3R)-3-Hydroxytetradecanoyl-[acyl-carrier protein]; Dodecanoyl-[acyl-carrier protein]; Acetoacetyl-[acp]; Butyryl-[acp]; 3-Oxohexanoyl-[acp]; (3R)-3-Hydroxyhexanoyl-[acyl-carrier protein]; trans-Hex-2-enoyl-[acp]; Hexanoyl-[acp]; 3-Oxooctanoyl-[acp]; trans-Oct-2-enoyl-[acp]; Octanoyl-[acp]; 3-Oxodecanoyl-[acp]; trans-Dec-2-enoyl-[acp]; Decanoyl-[acp]; 3-Oxododecanoyl-[acp]; (3R)-3-Hydroxydodecanoyl-[acyl-carrier protein]; trans-Dodec-2-enoyl-[acp]; 3-Oxotetradecanoyl-[acp]; trans-Tetradec-2-enoyl-[acp]; Tetradecanoyl-[acp]; 3-Oxohexadecanoyl-[acp]; trans-Hexadec-2-enoyl-[acp]; Hexadecanoyl-[acp]; Octanoic acid; Tetradecanoic acid; (9Z)-Hexadecenoic acid; 3-Oxostearoyl-[acp]; (3R)-3-Hydroxyoctadecanoyl-[acyl-carrier protein]; (2E)-Octadecenoyl-[acp]; Hexadecenoyl-[acyl-carrier protein]; Long-chain acyl-[acyl-carrier protein]; n-7 Unsaturated acyl-[acyl-carrier protein]

## Modules complete in this genome
- beta-Oxidation, acyl-CoA synthesis (M00086)

## Related pathways
- Citrate cycle (TCA cycle); Fatty acid degradation; Mycolic acid biosynthesis; beta-Alanine metabolism; Glycerolipid metabolism; Glycerophospholipid metabolism; Pyruvate metabolism; Lipoic acid metabolism
